AGORA2 Dermabacter sp HFH0086: Pentose and glucuronate interconversions
Organism: Dermabacter sp HFH0086
6 reactions and 5 genes.

1. L-arabinitol:NADP oxidoreductase, EC 1.1.1.21
   L-arabinitol + NADP+ ⇌ L-arabinose + H+ + NADPH  (cytosol)
   Genes: HMPREF1484_RS03550 or HMPREF1484_RS03545
   MetaNetX MNXR757

2. glucuronate isomerase (D-glucuronate), EC 5.3.1.12
   D-glucuronate ⇌ D-Fructuronate  (cytosol)
   Genes: HMPREF1484_RS04670
   MetaNetX MNXR2849

3. Mannonate oxidoreductase, EC 1.1.1.57
   D-Mannonate + NAD+ ⇌ D-Fructuronate + H+ + NADH  (cytosol)
   Genes: HMPREF1484_RS04675
   MetaNetX MNXR3421

4. glucuronate isomerase (D-galacturonate), EC 5.3.1.12
   D-Galacturonate ⇌ D-Tagaturonate  (cytosol)
   Genes: HMPREF1484_RS04670
   MetaNetX MNXR84894

5. UDPglucoseNAD+ oxidoreductase, EC 1.1.1.22
   H2O + 2 NAD+ + UDPglucose ⇌ 3 H+ + 2 NADH + UDP-D-glucuronate  (cytosol)
   MetaNetX MNXR70030

6. xylose isomerase, EC 5.3.1.5
   aldehydo-D-xylose ⇌ D-xylulose  (cytosol)
   Genes: HMPREF1484_RS03955
   MetaNetX MNXR93714